Organism: Grimontia hollisae CIP 101886. Proteins placed by automatic annotation (unreviewed entries).

Member. Genes: VHA_002744 (D0IAG7)
  C-terminal L-cysteinyl-[HypE protein] + carbamoyl phosphate + ATP + H2O = C-terminal S-carboxamide-L-cysteinyl-[HypE protein] + AMP + phosphate + diphosphate + H(+) [RHEA:55636]

Pathway: [NiFe] hydrogenase maturation (protein modification) in Grimontia hollisae CIP 101886.
